Gluconeogenesis in Nitrobacter vulgaris

Class: Carbohydrate biosynthesis. Proteins placed by automatic annotation (unreviewed entries).

Member: triose-phosphate isomerase (EC 5.3.1.1). Genes: tpiA (B2M20_10645, A0A1V4HZG2)
  D-glyceraldehyde 3-phosphate = dihydroxyacetone phosphate [RHEA:18585]
Member: phosphoenolpyruvate carboxykinase (ATP) (EC 4.1.1.49). Genes: pckA (B2M20_01940, A0A1V4I232)
  oxaloacetate + ATP = phosphoenolpyruvate + ADP + CO2 [RHEA:18617]
